Inositol phosphate metabolism - Penaeus chinensis (fleshy prawn)
KEGG pathway pchn00562
Organism: Penaeus chinensis (fleshy prawn) (Eukaryotes > Animals > other Arthropods > Crustaceans)
Derived from the reference map by orthology, which does not show that the pathway is active here.
Class: Metabolism > Carbohydrate metabolism

Inositol phosphate metabolism, PI=> PIP2 => Ins(1,4,5)P3 => Ins(1,3,4,5)P4 (module M00130, complete in this genome)
(1) 1-Phosphatidyl-D-myo-inositol => 1-Phosphatidyl-1D-myo-inositol 4-phosphate. ATP + 1-Phosphatidyl-D-myo-inositol <=> ADP + 1-Phosphatidyl-1D-myo-inositol 4-phosphate (R03361, EC 2.7.1.67). Catalysed by phosphatidylinositol 4-kinase A: Pi4KIIIalpha (125041139); phosphatidylinositol 4-kinase type 2: Pi4KIIalpha (125037516).
(2) 1-Phosphatidyl-1D-myo-inositol 4-phosphate => 1-Phosphatidyl-D-myo-inositol 4,5-bisphosphate. ATP + 1-Phosphatidyl-1D-myo-inositol 4-phosphate <=> ADP + 1-Phosphatidyl-D-myo-inositol 4,5-bisphosphate (R03469, EC 2.7.1.68). Catalysed by 1-phosphatidylinositol-4-phosphate 5-kinase: 125034781.
(3) 1-Phosphatidyl-D-myo-inositol 4,5-bisphosphate => D-myo-Inositol 1,4,5-trisphosphate. 1-Phosphatidyl-D-myo-inositol 4,5-bisphosphate + H2O <=> D-myo-Inositol 1,4,5-trisphosphate + 1,2-Diacyl-sn-glycerol (R03435, EC 3.1.4.11). Catalysed by phosphatidylinositol phospholipase C, gamma-1: sl (125045593); phosphatidylinositol phospholipase C, delta: 125037083; phosphatidylinositol phospholipase C, beta: norpA (125036840), 125048386; phosphatidylinositol phospholipase C, epsilon: 125032093.
(4) D-myo-Inositol 1,4,5-trisphosphate => 1D-myo-Inositol 1,3,4,5-tetrakisphosphate. ATP + D-myo-Inositol 1,4,5-trisphosphate <=> ADP + 1D-myo-Inositol 1,3,4,5-tetrakisphosphate (R03433, EC 2.7.1.127). Catalysed by 1D-myo-inositol-triphosphate 3-kinase: IP3K2 (125044278), IP3K1 (125046634).

Inositol phosphate metabolism, Ins(1,3,4)P3 => phytate (module M00132, complete in this genome)
(1) 1D-myo-Inositol 1,3,4-trisphosphate => 1D-myo-Inositol 1,3,4,6-tetrakisphosphate. ATP + 1D-myo-Inositol 1,3,4-trisphosphate <=> ADP + 1D-myo-Inositol 1,3,4,6-tetrakisphosphate (R03429, EC 2.7.1.159). Catalysed by inositol-1,3,4-trisphosphate 5/6-kinase / inositol-tetrakisphosphate 1-kinase: 125039986.
(2) 1D-myo-Inositol 1,3,4,6-tetrakisphosphate => 1D-myo-Inositol 1,3,4,5,6-pentakisphosphate. ATP + 1D-myo-Inositol 1,3,4,6-tetrakisphosphate <=> ADP + 1D-myo-Inositol 1,3,4,5,6-pentakisphosphate (R03478, EC 2.7.1.140). Catalysed by inositol-polyphosphate multikinase: Ipk2 (125045440).
(3) 1D-myo-Inositol 1,3,4,5,6-pentakisphosphate => Phytic acid. Phytic acid + ADP <=> 1D-myo-Inositol 1,3,4,5,6-pentakisphosphate + ATP (R05202, EC 2.7.1.158). Catalysed by inositol-pentakisphosphate 2-kinase: 125031076.

Inositol phosphate metabolism, Ins(1,3,4,5)P4 => Ins(1,3,4)P3 => myo-inositol (module M00131, partly present)
(1) 1D-myo-Inositol 1,3,4,5-tetrakisphosphate => 1D-myo-Inositol 1,3,4-trisphosphate. 1D-myo-Inositol 1,3,4,5-tetrakisphosphate + H2O <=> 1D-myo-Inositol 1,3,4-trisphosphate + Orthophosphate (R03430, EC 3.1.3.56). Catalysed by inositol polyphosphate 5-phosphatase INPP5A: 5PtaseI (125028860).
(2) 1D-myo-Inositol 1,3,4-trisphosphate => D-myo-Inositol 3,4-bisphosphate. 1D-myo-Inositol 1,3,4-trisphosphate + H2O <=> D-myo-Inositol 3,4-bisphosphate + Orthophosphate (R03427, EC 3.1.3.57). Catalysed by inositol polyphosphate 1-phosphatase: Ipp (125029675).
(3) D-myo-Inositol 3,4-bisphosphate => 1D-myo-Inositol 3-phosphate. Reaction R04372. No gene is listed for this step.
(4) 1D-myo-Inositol 3-phosphate => myo-Inositol. 1D-myo-Inositol 3-phosphate + H2O <=> myo-Inositol + Orthophosphate (R01187, EC 3.1.3.25). Catalysed by myo-inositol-1(or 4)-monophosphatase: 125037124.

Further reactions
1-Phosphatidyl-D-myo-inositol => Inositol 1-phosphate. 1-Phosphatidyl-D-myo-inositol + H2O <=> Inositol 1-phosphate + 1,2-Diacyl-sn-glycerol (R03332, EC 3.1.4.11). Catalysed by phosphatidylinositol phospholipase C, gamma-1: sl; phosphatidylinositol phospholipase C, delta: 125037083; phosphatidylinositol phospholipase C, beta: norpA, 125048386; phosphatidylinositol phospholipase C, epsilon: 125032093.
Inositol 1-phosphate => myo-Inositol. Inositol 1-phosphate + H2O <=> myo-Inositol + Orthophosphate (R01185, EC 3.1.3.25). Catalysed by myo-inositol-1(or 4)-monophosphatase: 125037124.
3-Oxopropanoate => Acetyl-CoA. 3-Oxopropanoate + CoA + NAD+ <=> Acetyl-CoA + CO2 + NADH + H+ (R00705, EC 1.2.1.18, 1.2.1.27). Catalysed by malonate-semialdehyde dehydrogenase (acetylating) / methylmalonate-semialdehyde dehydrogenase: 125033370.
3-Oxopropanoate => Acetyl-CoA. 3-Oxopropanoate + CoA + NADP+ <=> Acetyl-CoA + CO2 + NADPH + H+ (R00706, EC 1.2.1.18). Catalysed by malonate-semialdehyde dehydrogenase (acetylating) / methylmalonate-semialdehyde dehydrogenase: 125033370.
Glycerone phosphate => D-Glyceraldehyde 3-phosphate. D-Glyceraldehyde 3-phosphate <=> Glycerone phosphate (R01015, EC 5.3.1.1). Catalysed by triosephosphate isomerase (TIM): 125027962, 125028105, 125028111, 125028118, 125028120, 125028121, 125028127, 125028197, 125028201, 125028233, 125028270, 125028271, 125028278, 125028279, 125028280, 125028299.
myo-Inositol => D-Glucuronate. myo-Inositol + Oxygen <=> D-Glucuronate + H2O (R01184, EC 1.13.99.1). Catalysed by inositol oxygenase: 125025824, 125025913.
myo-Inositol => 1-Phosphatidyl-D-myo-inositol. CDP-diacylglycerol + myo-Inositol <=> CMP + 1-Phosphatidyl-D-myo-inositol (R01802, EC 2.7.8.11). Catalysed by CDP-diacylglycerol--inositol 3-phosphatidyltransferase: Pis (125048222).
1-Phosphatidyl-D-myo-inositol => 1-Phosphatidyl-1D-myo-inositol 3-phosphate. ATP + 1-Phosphatidyl-D-myo-inositol <=> ADP + 1-Phosphatidyl-1D-myo-inositol 3-phosphate (R03362, EC 2.7.1.154). Catalysed by phosphatidylinositol-4-phosphate 3-kinase: Pi3K68D (125043513).
1-Phosphatidyl-1D-myo-inositol 3-phosphate => 1-Phosphatidyl-D-myo-inositol. 1-Phosphatidyl-1D-myo-inositol 3-phosphate + H2O <=> 1-Phosphatidyl-D-myo-inositol + Orthophosphate (R03363, EC 3.1.3.67). Catalysed by phosphatidylinositol-3,4,5-trisphosphate 3-phosphatase and dual-specificity protein phosphatase PTEN: 125027374.
Phosphatidylinositol-3,4,5-trisphosphate => 1-Phosphatidyl-D-myo-inositol 4,5-bisphosphate. Phosphatidylinositol-3,4,5-trisphosphate + H2O <=> 1-Phosphatidyl-D-myo-inositol 4,5-bisphosphate + Orthophosphate (R04513, EC 3.1.3.67). Catalysed by phosphatidylinositol-3,4,5-trisphosphate 3-phosphatase and dual-specificity protein phosphatase PTEN: 125027374.
1-Phosphatidyl-D-myo-inositol 4,5-bisphosphate => 1-Phosphatidyl-1D-myo-inositol 4-phosphate. 1-Phosphatidyl-D-myo-inositol 4,5-bisphosphate + H2O <=> 1-Phosphatidyl-1D-myo-inositol 4-phosphate + Orthophosphate (R04404, EC 3.1.3.36). Catalysed by inositol polyphosphate 5-phosphatase INPP5B/F: Ocrl (125034629); inositol polyphosphate 5-phosphatase INPP5E: INPP5E (125034554); synaptojanin: Synj (125043157).
1-Phosphatidyl-1D-myo-inositol 4-phosphate => 1-Phosphatidyl-1D-myo-inositol 3,4-bisphosphate. ATP + 1-Phosphatidyl-1D-myo-inositol 4-phosphate <=> ADP + 1-Phosphatidyl-1D-myo-inositol 3,4-bisphosphate (R05795, EC 2.7.1.154). Catalysed by phosphatidylinositol-4-phosphate 3-kinase: Pi3K68D.
1-Phosphatidyl-1D-myo-inositol 3-phosphate => 1-Phosphatidyl-1D-myo-inositol 3,5-bisphosphate. ATP + 1-Phosphatidyl-1D-myo-inositol 3-phosphate <=> ADP + 1-Phosphatidyl-1D-myo-inositol 3,5-bisphosphate (R05802, EC 2.7.1.150). Catalysed by 1-phosphatidylinositol-3-phosphate 5-kinase: fab1 (125046041).
1-Phosphatidyl-1D-myo-inositol 3,5-bisphosphate => 1-Phosphatidyl-1D-myo-inositol 5-phosphate. 1-Phosphatidyl-1D-myo-inositol 3,5-bisphosphate + H2O <=> 1-Phosphatidyl-1D-myo-inositol 5-phosphate + Orthophosphate (R10928, EC 3.1.3.95). Catalysed by myotubularin-related protein 1/2: mtm (125025152); myotubularin-related protein 3/4: 125035168; myotubularin-related protein 6/7/8: Mtmr6 (125041371); myotubularin-related protein 14: EDTP (125039479).
1-Phosphatidyl-D-myo-inositol 4,5-bisphosphate => Phosphatidylinositol-3,4,5-trisphosphate. ATP + 1-Phosphatidyl-D-myo-inositol 4,5-bisphosphate <=> ADP + Phosphatidylinositol-3,4,5-trisphosphate (R04545, EC 2.7.1.153). Catalysed by phosphatidylinositol-4,5-bisphosphate 3-kinase catalytic subunit alpha/beta/delta: 125035276, Pi3K92E (125036478).
Phosphatidylinositol-3,4,5-trisphosphate => 1-Phosphatidyl-1D-myo-inositol 3,4-bisphosphate. Phosphatidylinositol-3,4,5-trisphosphate + H2O <=> 1-Phosphatidyl-1D-myo-inositol 3,4-bisphosphate + Orthophosphate (R09827, EC 3.1.3.36). Catalysed by inositol polyphosphate 5-phosphatase INPP5B/F: Ocrl; inositol polyphosphate 5-phosphatase INPP5E: INPP5E; synaptojanin: Synj.
1-Phosphatidyl-1D-myo-inositol 3,5-bisphosphate => 1-Phosphatidyl-1D-myo-inositol 3-phosphate. 1-Phosphatidyl-1D-myo-inositol 3,5-bisphosphate + H2O <=> 1-Phosphatidyl-1D-myo-inositol 3-phosphate + Orthophosphate (R12124, EC 3.1.3.-). Catalysed by phosphatidylinositol 3,5-bisphosphate 5-phosphatase: FIG4 (125044382).
1-Phosphatidyl-1D-myo-inositol 4-phosphate => 1-Phosphatidyl-D-myo-inositol. 1-Phosphatidyl-1D-myo-inositol 4-phosphate + H2O <=> 1-Phosphatidyl-D-myo-inositol + Orthophosphate (R11680, EC 3.1.3.-). Catalysed by phosphatidylinositol 4-phosphatase: Sac1 (125038524); phosphatidylinositol 4-phosphatase: sp3 (125046387).
D-myo-Inositol 1,4,5-trisphosphate => 1D-myo-Inositol 1,4-bisphosphate. D-myo-Inositol 1,4,5-trisphosphate + H2O <=> 1D-myo-Inositol 1,4-bisphosphate + Orthophosphate (R03394, EC 3.1.3.56). Catalysed by inositol polyphosphate 5-phosphatase INPP5A: 5PtaseI.
1D-myo-Inositol 1,4-bisphosphate => myo-Inositol 4-phosphate. 1D-myo-Inositol 1,4-bisphosphate + H2O <=> myo-Inositol 4-phosphate + Orthophosphate (R03393, EC 3.1.3.57). Catalysed by inositol polyphosphate 1-phosphatase: Ipp.
myo-Inositol 4-phosphate => myo-Inositol. myo-Inositol 4-phosphate + H2O <=> myo-Inositol + Orthophosphate (R01186, EC 3.1.3.25). Catalysed by myo-inositol-1(or 4)-monophosphatase: 125037124.
D-myo-Inositol 1,4,5-trisphosphate => 1D-myo-Inositol 1,4,5,6-tetrakisphosphate. ATP + D-myo-Inositol 1,4,5-trisphosphate <=> ADP + 1D-myo-Inositol 1,4,5,6-tetrakisphosphate (R05800, EC 2.7.1.151). Catalysed by inositol-polyphosphate multikinase: Ipk2.
1D-myo-Inositol 1,4,5,6-tetrakisphosphate => 1D-myo-Inositol 1,3,4,5,6-pentakisphosphate. ATP + 1D-myo-Inositol 1,4,5,6-tetrakisphosphate <=> ADP + 1D-myo-Inositol 1,3,4,5,6-pentakisphosphate (R05801, EC 2.7.1.151). Catalysed by inositol-polyphosphate multikinase: Ipk2.
1D-myo-Inositol 1,3,4,5-tetrakisphosphate => D-myo-Inositol 1,4,5-trisphosphate. 1D-myo-Inositol 1,3,4,5-tetrakisphosphate + H2O <=> D-myo-Inositol 1,4,5-trisphosphate + Orthophosphate (R03434, EC 3.1.3.62). Catalysed by multiple inositol-polyphosphate phosphatase / 2,3-bisphosphoglycerate 3-phosphatase: 125024540, 125029084, 125035975, 125043727, 125044336.
1D-myo-Inositol 1,3,4-trisphosphate => 1D-myo-Inositol 1,3,4,5-tetrakisphosphate. ATP + 1D-myo-Inositol 1,3,4-trisphosphate <=> ADP + 1D-myo-Inositol 1,3,4,5-tetrakisphosphate (R03428, EC 2.7.1.159). Catalysed by inositol-1,3,4-trisphosphate 5/6-kinase / inositol-tetrakisphosphate 1-kinase: 125039986.
Phytic acid => 1-Diphosinositol pentakisphosphate. ATP + Phytic acid <=> ADP + 1-Diphosinositol pentakisphosphate (R05799, EC 2.7.4.24). Catalysed by inositol-hexakisphosphate/diphosphoinositol-pentakisphosphate 1-kinase: 125036853, 125036957.
1-Diphosinositol pentakisphosphate => 1D-myo-Inositol 1,5-bis(diphosphate) 2,3,4,6-tetrakisphosphate. ATP + 1-Diphosinositol pentakisphosphate <=> ADP + 1D-myo-Inositol 1,5-bis(diphosphate) 2,3,4,6-tetrakisphosphate (R10548, EC 2.7.4.21). Catalysed by inositol-hexakisphosphate 5-kinase: Ip6k (125026487).
Phytic acid => 5-PP-InsP5. ATP + Phytic acid <=> ADP + 5-PP-InsP5 (R09087, EC 2.7.4.21). Catalysed by inositol-hexakisphosphate 5-kinase: Ip6k.
5-PP-InsP5 => 1D-myo-Inositol 1,5-bis(diphosphate) 2,3,4,6-tetrakisphosphate. ATP + 5-PP-InsP5 <=> ADP + 1D-myo-Inositol 1,5-bis(diphosphate) 2,3,4,6-tetrakisphosphate (R08964, EC 2.7.4.24). Catalysed by inositol-hexakisphosphate/diphosphoinositol-pentakisphosphate 1-kinase: 125036853, 125036957.
1D-myo-Inositol 3,4,5,6-tetrakisphosphate <=> 1D-myo-Inositol 1,3,4,5,6-pentakisphosphate. ATP + 1D-myo-Inositol 3,4,5,6-tetrakisphosphate <=> ADP + 1D-myo-Inositol 1,3,4,5,6-pentakisphosphate (R03479, EC 2.7.1.134). Catalysed by inositol-1,3,4-trisphosphate 5/6-kinase / inositol-tetrakisphosphate 1-kinase: 125039986.

Modules complete in this genome
Inositol phosphate metabolism, PI=> PIP2 => Ins(1,4,5)P3 => Ins(1,3,4,5)P4 (M00130)
Inositol phosphate metabolism, Ins(1,3,4)P3 => phytate (M00132)
